A KEGG organism pathway
Organism: Microbacterium schleiferi (Prokaryotes > Bacteria > Actinomycetota > Microbacterium)
Projected from a reference pathway through KEGG orthologs, so not all of it need apply to this organism.

[Reaction sequence 1 (genes listed for only part of it)]
1. L-Aspartate => 4-Phospho-L-aspartate. ATP + L-Aspartate <=> ADP + 4-Phospho-L-aspartate (R00480, EC 2.7.2.4). Catalysed by aspartate kinase: IT882_12350.
2. 4-Phospho-L-aspartate => L-Aspartate 4-semialdehyde. L-Aspartate 4-semialdehyde + Orthophosphate + NADP+ <=> 4-Phospho-L-aspartate + NADPH + H+ (R02291, EC 1.2.1.11). Catalysed by aspartate-semialdehyde dehydrogenase: IT882_12340.
3. L-Aspartate 4-semialdehyde => (2S,4S)-4-Hydroxy-2,3,4,5-tetrahydrodipicolinate. L-Aspartate 4-semialdehyde + Pyruvate <=> (2S,4S)-4-Hydroxy-2,3,4,5-tetrahydrodipicolinate + H2O (R10147, EC 4.3.3.7). Catalysed by 4-hydroxy-tetrahydrodipicolinate synthase: dapA (IT882_04975).
4. (2S,4S)-4-Hydroxy-2,3,4,5-tetrahydrodipicolinate => 2,3,4,5-Tetrahydrodipicolinate. 2,3,4,5-Tetrahydrodipicolinate + NAD+ + H2O <=> (2S,4S)-4-Hydroxy-2,3,4,5-tetrahydrodipicolinate + NADH + H+ (R04198, EC 1.17.1.8). Catalysed by 4-hydroxy-tetrahydrodipicolinate reductase: dapB (IT882_04930). Alternatively: 2,3,4,5-Tetrahydrodipicolinate + NADP+ + H2O <=> (2S,4S)-4-Hydroxy-2,3,4,5-tetrahydrodipicolinate + NADPH + H+ (R04199, EC 1.17.1.8). Catalysed by 4-hydroxy-tetrahydrodipicolinate reductase: dapB.
5. 2,3,4,5-Tetrahydrodipicolinate => N-Succinyl-2-L-amino-6-oxoheptanedioate. Reaction R04365. No gene is listed for this step.
6. N-Succinyl-2-L-amino-6-oxoheptanedioate <=> N-Succinyl-LL-2,6-diaminoheptanedioate. N-Succinyl-LL-2,6-diaminoheptanedioate + 2-Oxoglutarate <=> N-Succinyl-2-L-amino-6-oxoheptanedioate + L-Glutamate (R04475, EC 2.6.1.17). Catalysed by acetylornithine/N-succinyldiaminopimelate aminotransferase: IT882_05155.
7. N-Succinyl-LL-2,6-diaminoheptanedioate => LL-2,6-Diaminoheptanedioate. Reaction R02734. No gene is listed for this step.
8. LL-2,6-Diaminoheptanedioate <=> meso-2,6-Diaminoheptanedioate (R02735, EC 5.1.1.7). Catalysed by diaminopimelate epimerase: IT882_05035.
9. meso-2,6-Diaminoheptanedioate => L-Lysine. meso-2,6-Diaminoheptanedioate <=> L-Lysine + CO2 (R00451, EC 4.1.1.20). Catalysed by diaminopimelate decarboxylase: lysA (IT882_04185).

[Further reactions]
- meso-2,6-Diaminoheptanedioate => UDP-N-acetylmuramoyl-L-alanyl-gamma-D-glutamyl-meso-2,6-diaminopimelate. ATP + UDP-N-acetylmuramoyl-L-alanyl-D-glutamate + meso-2,6-Diaminoheptanedioate <=> ADP + Orthophosphate + UDP-N-acetylmuramoyl-L-alanyl-gamma-D-glutamyl-meso-2,6-diaminopimelate (R02788, EC 6.3.2.13). Catalysed by UDP-N-acetylmuramoyl-L-alanyl-D-glutamate--2,6-diaminopimelate ligase: IT882_04620.
- UDP-N-acetylmuramoyl-L-alanyl-gamma-D-glutamyl-meso-2,6-diaminopimelate => UDP-N-acetylmuramoyl-L-alanyl-D-glutamyl-6-carboxy-L-lysyl-D-alanyl-D-alanine. ATP + UDP-N-acetylmuramoyl-L-alanyl-gamma-D-glutamyl-meso-2,6-diaminopimelate + D-Alanyl-D-alanine <=> ADP + Orthophosphate + UDP-N-acetylmuramoyl-L-alanyl-D-glutamyl-6-carboxy-L-lysyl-D-alanyl-D-alanine (R04617, EC 6.3.2.10). Catalysed by UDP-N-acetylmuramoyl-tripeptide--D-alanyl-D-alanine ligase: IT882_06155.
- L-Homoserine <=> L-Aspartate 4-semialdehyde. L-Homoserine + NAD+ <=> L-Aspartate 4-semialdehyde + NADH + H+ (R01773, EC 1.1.1.3). Catalysed by homoserine dehydrogenase: IT882_04190.
- L-Homoserine <=> L-Aspartate 4-semialdehyde. L-Homoserine + NADP+ <=> L-Aspartate 4-semialdehyde + NADPH + H+ (R01775, EC 1.1.1.3). Catalysed by homoserine dehydrogenase: IT882_04190.

The pathway described above: Lysine biosynthesis - Microbacterium schleiferi
KEGG pathway msf00300
Class: Metabolism > Amino acid metabolism
